# Pentose phosphate pathway - Puntigrus tetrazona (Sumatra barb)
KEGG pathway ptet00030
Organism: Puntigrus tetrazona (Sumatra barb) (Eukaryotes > Animals > Fishes > Cypriniformes)
The steps and any description are KEGG's general ones. This genome's genes are matched to them by orthology.
Class: Metabolism > Carbohydrate metabolism

The pentose phosphate pathway is a process of glucose turnover that produces NADPH as reducing equivalents and pentoses as essential parts of nucleotides. There are two different phases in the pathway. One is irreversible oxidative phase in which glucose-6P is converted to ribulose-5P by oxidative decarboxylation, and NADPH is generated. The other is reversible non-oxidative phase in which phosphorylated sugars are interconverted to generate xylulose-5P, ribulose-5P, and ribose-5P. Phosphoribosyl pyrophosphate (PRPP) formed from ribose-5P is an activated compound used in the biosynthesis of histidine and purine/pyrimidine nucleotides. This pathway map also shows the Entner-Doudoroff pathway where 6-P-gluconate is dehydrated and then cleaved into pyruvate and glyceraldehyde-3P.

## Pentose phosphate pathway (Pentose phosphate cycle) (module M00004, complete in this genome)
(1) beta-D-Glucose 6-phosphate => D-Glucono-1,5-lactone 6-phosphate. beta-D-Glucose 6-phosphate + NADP+ <=> D-Glucono-1,5-lactone 6-phosphate + NADPH + H+ (R02736, EC 1.1.1.363, 1.1.1.49). Catalysed by glucose-6-phosphate 1-dehydrogenase: g6pd (122328458); hexose-6-phosphate dehydrogenase: h6pd (122347317). Alternatively: beta-D-Glucose 6-phosphate + NAD+ <=> D-Glucono-1,5-lactone 6-phosphate + NADH + H+ (R10907, EC 1.1.1.363). Catalysed by glucose-6-phosphate 1-dehydrogenase: g6pd.
(2) D-Glucono-1,5-lactone 6-phosphate => 6-Phospho-D-gluconate. D-Glucono-1,5-lactone 6-phosphate + H2O <=> 6-Phospho-D-gluconate (R02035, EC 3.1.1.31). Catalysed by 6-phosphogluconolactonase: pgls (122329422), 122352563; hexose-6-phosphate dehydrogenase: h6pd.
(3) 6-Phospho-D-gluconate => D-Ribulose 5-phosphate. 6-Phospho-D-gluconate + NADP+ <=> D-Ribulose 5-phosphate + CO2 + NADPH + H+ (R01528, EC 1.1.1.44). Catalysed by 6-phosphogluconate dehydrogenase: pgd (122329074). Alternatively: 6-Phospho-D-gluconate + NAD+ <=> D-Ribulose 5-phosphate + CO2 + NADH + H+ (R10221, EC 1.1.1.343). Catalysed by 6-phosphogluconate dehydrogenase: pgd.
(4) D-Ribulose 5-phosphate <=> D-Xylulose 5-phosphate (R01529, EC 5.1.3.1). Catalysed by ribulose-phosphate 3-epimerase: rpe (122351985).
(5) From the product of step 3: D-Ribulose 5-phosphate <=> D-Ribose 5-phosphate. D-Ribose 5-phosphate <=> D-Ribulose 5-phosphate (R01056, EC 5.3.1.6). Catalysed by ribose 5-phosphate isomerase A: rpia (122356949).
(6) D-Ribose 5-phosphate + D-Xylulose 5-phosphate <=> Sedoheptulose 7-phosphate + D-Glyceraldehyde 3-phosphate. Sedoheptulose 7-phosphate + D-Glyceraldehyde 3-phosphate <=> D-Ribose 5-phosphate + D-Xylulose 5-phosphate (R01641, EC 2.2.1.1). Catalysed by transketolase: tktb (122328805), tkta (122354522).
(7) Sedoheptulose 7-phosphate + D-Glyceraldehyde 3-phosphate <=> D-Erythrose 4-phosphate + D-Fructose 6-phosphate (R08575, EC 2.2.1.2). Catalysed by transaldolase: taldo1 (122335815).
(8) D-Erythrose 4-phosphate + D-Xylulose 5-phosphate <=> D-Fructose 6-phosphate + D-Glyceraldehyde 3-phosphate. D-Fructose 6-phosphate + D-Glyceraldehyde 3-phosphate <=> D-Erythrose 4-phosphate + D-Xylulose 5-phosphate (R01067, EC 2.2.1.1). Catalysed by transketolase: tktb, tkta.
(9) D-Fructose 6-phosphate <=> alpha-D-Glucose 6-phosphate. alpha-D-Glucose 6-phosphate <=> D-Fructose 6-phosphate (R13199, EC 5.3.1.9). Catalysed by glucose-6-phosphate isomerase: gpib (122323083), gpia (122330803).
(10) alpha-D-Glucose 6-phosphate <=> beta-D-Glucose 6-phosphate (R02739, EC 5.3.1.9). Catalysed by glucose-6-phosphate isomerase: gpib, gpia.

## Further reactions
  D-Fructose 6-phosphate => D-Fructose 1,6-bisphosphate. ATP + D-Fructose 6-phosphate <=> ADP + D-Fructose 1,6-bisphosphate (R00756, EC 2.7.1.11). Catalysed by 6-phosphofructokinase 1: 122326497, pfkma (122329322), pfkpa (122329735), pfkla (122333104), pfkmb (122347133), pfkpb (122362652), 122354143.
  D-Fructose 1,6-bisphosphate <=> D-Glyceraldehyde 3-phosphate. D-Fructose 1,6-bisphosphate <=> Glycerone phosphate + D-Glyceraldehyde 3-phosphate (R01068, EC 4.1.2.13). Catalysed by fructose-bisphosphate aldolase, class I: aldocb (122326589), aldoab (122333417), aldoaa (122335812), 122357897, 122358024, aldoca (122358472).
  D-Ribose 5-phosphate <=> 5-Phospho-alpha-D-ribose 1-diphosphate. ATP + D-Ribose 5-phosphate <=> AMP + 5-Phospho-alpha-D-ribose 1-diphosphate (R01049, EC 2.7.6.1). Catalysed by ribose-phosphate pyrophosphokinase: prps1b (122358074), prps1a (122345651).
  D-Fructose 1,6-bisphosphate => D-Fructose 6-phosphate. D-Fructose 1,6-bisphosphate + H2O <=> D-Fructose 6-phosphate + Orthophosphate (R00762, EC 3.1.3.11). Catalysed by fructose-1,6-bisphosphatase I: fbp2 (122349147), fbp1a (122349148), fbp1b (122345498).
  alpha-D-Glucose 6-phosphate <=> beta-D-Fructose 6-phosphate (R02740, EC 5.3.1.9). Catalysed by glucose-6-phosphate isomerase: gpib, gpia.
  D-Glycerate => 2-Phospho-D-glycerate. D-Glycerate + ATP <=> 2-Phospho-D-glycerate + ADP (R08572, EC 2.7.1.165). Catalysed by glycerate 2-kinase: glyctk (122347015).
  D-Glucono-1,5-lactone => D-Gluconic acid. D-Glucono-1,5-lactone + H2O <=> D-Gluconic acid (R01519, EC 3.1.1.17). Catalysed by gluconolactonase: rgn (122346722).
  D-Ribose <=> D-Ribose 5-phosphate. ATP + D-Ribose <=> ADP + D-Ribose 5-phosphate (R01051, EC 2.7.1.15). Catalysed by ribokinase: rbks (122334872).
  alpha-D-Ribose 1-phosphate <=> D-Ribose 5-phosphate (R01057, EC 5.4.2.2, 5.4.2.7). Catalysed by phosphoglucomutase: pgm1 (122347090), 122358138; phosphoglucomutase / phosphopentomutase: pgm2 (122351468).
  Sedoheptulose => Sedoheptulose 7-phosphate. ATP + Sedoheptulose <=> ADP + Sedoheptulose 7-phosphate (R01844, EC 2.7.1.14). Catalysed by sedoheptulokinase: shpk (122344750).
  2-Deoxy-D-ribose 1-phosphate <=> 2-Deoxy-D-ribose 5-phosphate (R02749, EC 5.4.2.7). Catalysed by phosphoglucomutase / phosphopentomutase: pgm2.
  2-Deoxy-D-ribose 5-phosphate <=> D-Glyceraldehyde 3-phosphate. 2-Deoxy-D-ribose 5-phosphate <=> D-Glyceraldehyde 3-phosphate + Acetaldehyde (R01066, EC 4.1.2.4). Catalysed by deoxyribose-phosphate aldolase: dera (122343395).
  Deoxyribose <=> 2-Deoxy-D-ribose 5-phosphate. 2-Deoxy-D-ribose 5-phosphate + ADP <=> Deoxyribose + ATP (R02750, EC 2.7.1.15). Catalysed by ribokinase: rbks.

## Compounds on the reference map, across all species
Pyruvate; D-Glucose; D-Fructose 6-phosphate; D-Ribose 5-phosphate; D-Glyceraldehyde 3-phosphate; 5-Phospho-alpha-D-ribose 1-diphosphate; D-Ribose; 3-Phospho-D-glycerate; D-Glucono-1,5-lactone; D-Ribulose 5-phosphate; 2-Dehydro-3-deoxy-D-gluconate; beta-D-Glucose; D-Xylulose 5-phosphate; D-Gluconic acid; D-Glycerate; D-Erythrose 4-phosphate; 6-Phospho-D-gluconate; D-Fructose 1,6-bisphosphate; D-Glyceraldehyde; alpha-D-Ribose 1-phosphate; 2-Phospho-D-glycerate; alpha-D-Glucose 6-phosphate; 2-Deoxy-D-ribose 1-phosphate; 2-Deoxy-D-ribose 5-phosphate; D-Ribose 1,5-bisphosphate; beta-D-Glucose 6-phosphate; D-Ribulose 1,5-bisphosphate; 6-Phospho-2-dehydro-D-gluconate; D-Glucono-1,5-lactone 6-phosphate; Deoxyribose; Sedoheptulose; 2-Amino-2-deoxy-D-gluconate; 2-Dehydro-3-deoxy-6-phospho-D-gluconate; Sedoheptulose 7-phosphate; D-arabino-Hex-3-ulose 6-phosphate; 2-Keto-D-gluconic acid; D-Glucosaminate-6-phosphate

## Modules complete in this genome
  Pentose phosphate pathway (Pentose phosphate cycle) (M00004)
  PRPP biosynthesis, ribose-5P => PRPP (M00005)
  Pentose phosphate pathway, oxidative phase, glucose-6P => ribulose-5P (M00006)
  Pentose phosphate pathway, non-oxidative phase, fructose-6P => ribose-5P (M00007)

## Related pathways
  Glycolysis / Gluconeogenesis; Pentose and glucuronate interconversions; Galactose metabolism; Purine metabolism; Pyrimidine metabolism; Histidine metabolism; Glyoxylate and dicarboxylate metabolism; Vitamin B6 metabolism
